L-proline degradation into L-glutamate in Acetobacter syzygii

Class: Amino-acid degradation. Proteins placed by automatic annotation (unreviewed entries).

Sub-pathway: L-glutamate from L-proline
Step 2 of 2: L-glutamate gamma-semialdehyde dehydrogenase (EC 1.2.1.88); proline dehydrogenase (EC 1.5.5.2). Genes: putA (B9K05_06165, A0A270BP80)
  L-glutamate 5-semialdehyde + NAD(+) + H2O = L-glutamate + NADH + 2 H(+) [RHEA:30235]
  L-proline + a quinone = (S)-1-pyrroline-5-carboxylate + a quinol + H(+) [RHEA:23784]
